Gut microbiome atlas model msp_1843: Tyrosine metabolism
Organism: unclassified Bacteroides (metagenomic species pangenome msp_1843)
4 reactions.
The model file names no subsystems; reactions are grouped by the subsystem or pathway that their identifiers have in BiGG, VMH, KEGG or MetaCyc, so a group may be only a fragment of its pathway.

1. 4-Hydroxyphenylacetate:CoA ligase (AMP-forming) (rxn01946), EC 6.2.1.30, 6.2.1.-
   ATP + CoA + H+ + 4-Hydroxyphenylacetate -> PPi + AMP + 4-Hydroxyphenylacetyl-CoA  (cytosol)

2. 5-carboxymethyl-2-hydroxymuconic-semialdehyde:NAD+ oxidoreductase (rxn03055), EC 1.2.1.45, 1.2.1.60
   H2O + NAD + 5-Carboxymethyl-2-hydroxymuconic semialdehyde -> NADH + 2 H+ + 5-Carboxymethyl-2-hydroxymuconate  (cytosol)

3. 5-Carboxymethyl-2-hydroxymuconic-semialdehyde:NADP+ oxidoreductase (rxn03056), EC 1.2.1.45
   H2O + NADP + 5-Carboxymethyl-2-hydroxymuconic semialdehyde -> NADPH + 2 H+ + 5-Carboxymethyl-2-hydroxymuconate  (cytosol)

4. 3,4-Dihydroxyphenylethyleneglycol:NAD+ oxidoreductase (rxn03333), EC 1.1.1.1
   NADH + H+ + 3,4-Dihydroxymandelaldehyde -> NAD + 3,4-Dihydroxyphenylethyleneglycol  (cytosol)